EMBL GEMs Pelagibaca abyssi JLT2014: Glycolysis / Gluconeogenesis
Organism: Pelagibaca abyssi JLT2014
23 reactions and 31 genes.
The model file names no subsystems; reactions are grouped by the subsystem or pathway that their identifiers have in BiGG, VMH, KEGG or MetaCyc, so a group may be only a fragment of its pathway.

reaction | equation | compartment | EC | gene rule | PMID
Alcohol dehydrogenase (ethanol, NADP) | Ethanol + NADP+ <=> Acetaldehyde + H+ + NADPH | cytosol | 1.1.1.1, 1.1.1.184, 1.1.1.2 | WP_076700004.1 or WP_076702290.1 | -
Enolase | D-Glycerate 2-phosphate <=> H2O + Phosphoenolpyruvate | cytosol | 4.2.1.11 | WP_076704876.1 | -
Pyruvate kinase | ADP + H+ + Phosphoenolpyruvate => ATP + Pyruvate | cytosol | 2.7.1.40 | WP_076697211.1 or WP_076704334.1 or WP_076705170.1 | -
L-lactate dehydrogenase | L-Lactate + NAD+ <=> H+ + NADH + Pyruvate | cytosol | 1.1.1.27 | WP_076694681.1 or WP_076702078.1 | -
Glucose 6 phosphate isomerase | Beta D glucose 6 phosphate <=> D-Fructose 6-phosphate | cytosol | 5.3.1.9 | WP_076703706.1 | -
Phosphofructokinase | ATP + D-Fructose 6-phosphate => ADP + D-Fructose 1,6-bisphosphate + H+ | cytosol | 2.7.1.11 | WP_076705894.1 | -
Fructose-bisphosphate aldolase | D-Fructose 1,6-bisphosphate <=> Dihydroxyacetone phosphate + Glyceraldehyde 3-phosphate | cytosol | 4.1.2.13 | WP_076702735.1 or WP_076703792.1 | -
Triose-phosphate isomerase | Dihydroxyacetone phosphate <=> Glyceraldehyde 3-phosphate | cytosol | 5.3.1.1 | WP_076703543.1 or WP_076706075.1 | -
Glyceraldehyde-3-phosphate dehydrogenase | Glyceraldehyde 3-phosphate + NAD+ + Phosphate <=> 3-Phospho-D-glyceroyl phosphate + H+ + NADH | cytosol | 1.2.1.59 | WP_076702739.1 or WP_076704889.1 or WP_076705010.1 | -
Glyceraldehyde-3-phosphate dehydrogenase (NAD(P)+) (phosphorylating) | 3-Phospho-D-glyceroyl phosphate + H+ + NADPH => Glyceraldehyde 3-phosphate + NADP+ + Phosphate | cytosol | 1.2.1.59 | WP_076704889.1 or WP_076705010.1 | -
Phosphoglycerate kinase | 3-Phospho-D-glycerate + ATP <=> 3-Phospho-D-glyceroyl phosphate + ADP | cytosol | 2.7.2.3 | WP_076703543.1 | -
Fructose-bisphosphatase | D-Fructose 1,6-bisphosphate + H2O => D-Fructose 6-phosphate + Phosphate | cytosol | 3.1.3.11 | WP_076694793.1 or WP_076695530.1 or WP_076706043.1 | -
Glucose-6-phosphate isomerase | D-Glucose 6-phosphate <=> D-Fructose 6-phosphate | cytosol | 5.3.1.9 | WP_076703706.1 | -
Glycine-cleavage complex | NAD+ + Dihydrolipolprotein => H+ + NADH + Lipoylprotein | cytosol | 1.8.1.4 | WP_076701309.1 | -
Hexokinase (D-glucose:ATP) | ATP + D-Glucose => ADP + D-Glucose 6-phosphate + H+ | cytosol | 2.7.1.2 | WP_076704849.1 | -
PEPCK re | GTP + Oxaloacetate => CO2 + GDP + Phosphoenolpyruvate | cytosol | 4.1.1.32 | WP_076701411.1 | -
Phosphoglycerate mutase | D-Glycerate 2-phosphate <=> 3-Phospho-D-glycerate | cytosol | 5.4.2.12 | WP_076699391.1 or WP_076699847.1 | -
1,4-alpha-glucan branching enzyme (glycogen -> bglycogen) | Glycogen => Branching glycogen | cytosol | 2.4.1.18 | WP_076704853.1 | -
Glycogen phosphorylase | Branching glycogen + Phosphate => D-Glucose 1-phosphate | cytosol | 2.4.1.1 | WP_076704851.1 | -
Glucose-1-phosphate adenylyltransferase | ATP + D-Glucose 1-phosphate + H+ => ADPglucose + Diphosphate | cytosol | 2.7.7.27 | WP_076699509.1 or WP_076704855.1 | -
Glycogen synthase (ADPGlc) | ADPglucose => ADP + Glycogen + H+ | cytosol | 2.4.1.21 | WP_076704857.1 | -
Glycogen phosphorylase | Glycogen + Phosphate => D-Glucose 1-phosphate | cytosol | - | WP_076704851.1 | -
Glycogen debranching enzyme (bglycogen -> glycogen) | Branching glycogen => Glycogen | cytosol | 2.4.1.18 | WP_076704859.1 | -